A KEGG organism pathway
Organism: Neoasaia chiangmaiensis (Prokaryotes > Bacteria > Alphaproteobacteria > Neoasaia)
Projected from a reference pathway through KEGG orthologs, so not all of it need apply to this organism.

Reactions
6-Sulfo-beta-D-quinovose <=> 6-Deoxy-6-sulfo-D-fructose (R10765, EC 5.3.1.31). Catalysed by sulfoquinovose isomerase: A0U93_13155.

Other genes on the map
A0U93_01265: alkanesulfonate monooxygenase [K26058; EC 1.14.14.181]

Name of this pathway: Sulfoquinovose metabolism - Neoasaia chiangmaiensis
KEGG pathway nch00566
